One subsystem of 2838947.3 (emmamglass/ProbioticsAndWomensHealth), a genome-scale metabolic model of Enterobacter quasimori: 3 reactions and 2 genes.
The model file names no subsystems; reactions are grouped by the subsystem or pathway that their identifiers have in BiGG, VMH, KEGG or MetaCyc, so a group may be only a fragment of its pathway.
Identifiers like ecle:ECNIH2_22515 are KEGG genes, often of other species, which seem to stand in for this genome's matching genes.

reaction | equation | compartment | EC | gene rule | PMID
rxn07689 | (+)-7-Isojasmonic acid CoA + Acetyl-CoA <-> 3-Oxo-OPC4-CoA + CoA | cytosol | 2.3.1.16 | ecle:ECNIH2_22515 or echg:FY206_17415 | -
rxn07681 | OPC6-CoA + Acetyl-CoA <-> 3-Oxo-OPC8-CoA + CoA | cytosol | 2.3.1.16 | ecle:ECNIH2_22515 or echg:FY206_17415 | -
rxn07685 | OPC4-CoA + Acetyl-CoA <-> 3-Oxo-OPC6-CoA + CoA | cytosol | 2.3.1.16 | ecle:ECNIH2_22515 or echg:FY206_17415 | -

Subsystem: alpha-Linolenic acid metabolism